Arginine and proline metabolism - Salinicoccus sp. HZC-1
KEGG pathway sahz00330
Organism: Salinicoccus sp. HZC-1 (Prokaryotes > Bacteria > Bacilli > Salinicoccus)
Projected from a reference pathway through KEGG orthologs, so not all of it need apply to this organism.
Only part of this genome's gene assignments is listed here.
Class: Metabolism > Amino acid metabolism

[Proline biosynthesis, glutamate => proline (module M00015, partly present)]
Step 1: L-Glutamate => L-Glutamyl 5-phosphate. ATP + L-Glutamate <=> ADP + L-Glutamyl 5-phosphate (R00239, EC 2.7.2.11). Catalysed by glutamate 5-kinase: proB (ACKRAT_11770).
Step 2: L-Glutamyl 5-phosphate => L-Glutamate 5-semialdehyde. Reaction R03313.
Step 3: L-Glutamate 5-semialdehyde <=> (S)-1-Pyrroline-5-carboxylate. L-Glutamate 5-semialdehyde <=> (S)-1-Pyrroline-5-carboxylate + H2O (R03314). Non-enzymatic.
Step 4: (S)-1-Pyrroline-5-carboxylate <=> L-Proline. L-Proline + NADP+ <=> (S)-1-Pyrroline-5-carboxylate + NADPH + H+ (R01251, EC 1.5.1.2). Catalysed by pyrroline-5-carboxylate reductase: proC (ACKRAT_00625), proC (ACKRAT_01530).

[Further reactions]
(S)-1-Pyrroline-5-carboxylate <=> L-Proline. L-Proline + NAD+ <=> (S)-1-Pyrroline-5-carboxylate + NADH + H+ (R01248, EC 1.5.1.2). Catalysed by pyrroline-5-carboxylate reductase: proC.
L-Arginine => L-Ornithine. L-Arginine + H2O <=> L-Ornithine + Urea (R00551, EC 3.5.3.1). Catalysed by arginase: rocF (ACKRAT_01610).
L-1-Pyrroline-3-hydroxy-5-carboxylate => Hydroxyproline. Hydroxyproline + NAD+ <=> L-1-Pyrroline-3-hydroxy-5-carboxylate + NADH + H+ (R03291, EC 1.5.1.2). Catalysed by pyrroline-5-carboxylate reductase: proC.
L-1-Pyrroline-3-hydroxy-5-carboxylate => Hydroxyproline. Hydroxyproline + NADP+ <=> L-1-Pyrroline-3-hydroxy-5-carboxylate + NADPH + H+ (R03293, EC 1.5.1.2). Catalysed by pyrroline-5-carboxylate reductase: proC.
L-erythro-4-Hydroxyglutamate => (4R)-4-Hydroxy-2-oxoglutarate. D-Aspartate + (4R)-4-Hydroxy-2-oxoglutarate <=> Oxaloacetate + L-erythro-4-Hydroxyglutamate (R05053, EC 2.6.1.21). Catalysed by D-alanine transaminase: dat (ACKRAT_08390).
Peptide => L-Proline. Peptide + H2O <=> L-Proline + Peptide (R00135, EC 3.4.11.5). Catalysed by proline iminopeptidase: ACKRAT_06130.
